Pathway: One carbon pool by folate - Paroceanicella profunda
KEGG pathway ppru00670
Organism: Paroceanicella profunda (Prokaryotes > Bacteria > Alphaproteobacteria > Paroceanicella)
Derived from the reference map by orthology, which does not show that the pathway is active here.
Class: Metabolism > Metabolism of cofactors and vitamins

[C1-unit interconversion, prokaryotes (module M00140, complete in this genome)]
(1) Tetrahydrofolate <=> 5,10-Methylenetetrahydrofolate. 5,10-Methylenetetrahydrofolate + Glycine + H2O <=> Tetrahydrofolate + L-Serine (R00945, EC 2.1.2.1). Catalysed by glycine hydroxymethyltransferase: FDP22_02140, FDP22_10745.
(2) 5,10-Methylenetetrahydrofolate <=> 5,10-Methenyltetrahydrofolate. 5,10-Methylenetetrahydrofolate + NADP+ <=> 5,10-Methenyltetrahydrofolate + NADPH (R01220, EC 1.5.1.5). Catalysed by methylenetetrahydrofolate dehydrogenase (NADP+) / methenyltetrahydrofolate cyclohydrolase: folD (FDP22_10000).
(3) 5,10-Methenyltetrahydrofolate <=> 10-Formyltetrahydrofolate. 5,10-Methenyltetrahydrofolate + H2O <=> 10-Formyltetrahydrofolate + H+ (R01655, EC 3.5.4.9). Catalysed by methylenetetrahydrofolate dehydrogenase (NADP+) / methenyltetrahydrofolate cyclohydrolase: folD.
(4) 10-Formyltetrahydrofolate <=> Tetrahydrofolate. Tetrahydrofolate + Formate + ATP <=> ADP + Orthophosphate + 10-Formyltetrahydrofolate (R00943, EC 6.3.4.3). Catalysed by formate--tetrahydrofolate ligase: FDP22_09995.

[Methionine degradation (module M00035, partly present)]
(1) L-Methionine => S-Adenosyl-L-methionine. Orthophosphate + Diphosphate + S-Adenosyl-L-methionine <=> ATP + L-Methionine + H2O (R00177, EC 2.5.1.6). Catalysed by S-adenosylmethionine synthetase: FDP22_07160.
(2) S-Adenosyl-L-methionine => S-Adenosyl-L-homocysteine. S-Adenosyl-L-methionine + DNA cytosine <=> S-Adenosyl-L-homocysteine + 5-Methylcytosine in DNA (R04858, EC 2.1.1.37). Catalysed by DNA (cytosine-5)-methyltransferase 1: FDP22_00300, FDP22_12455.
(3) S-Adenosyl-L-homocysteine => L-Homocysteine. S-Adenosyl-L-homocysteine + H2O <=> Adenosine + L-Homocysteine (R00192, EC 3.13.2.1). Catalysed by adenosylhomocysteinase: FDP22_06450.
(4) L-Serine + L-Homocysteine => L-Cystathionine. Reaction R01290. No gene is listed for this step.

[Further reactions]
* N,N-Dimethylglycine => Sarcosine. N,N-Dimethylglycine + Tetrahydrofolate + Electron-transferring flavoprotein <=> Sarcosine + 5,10-Methylenetetrahydrofolate + Reduced electron-transferring flavoprotein (R01565, EC 1.5.8.4). Catalysed by dimethylglycine dehydrogenase: FDP22_07225, FDP22_17495.
* L-Cystathionine => L-Cysteine. L-Cystathionine + H2O <=> L-Cysteine + Ammonia + 2-Oxobutanoate (R01001, EC 4.4.1.1). Catalysed by cystathionine gamma-lyase: FDP22_02590.
* Choline => Betaine aldehyde. Choline + Acceptor <=> Betaine aldehyde + Reduced acceptor (R01025, EC 1.1.99.1). Catalysed by choline dehydrogenase: betA (FDP22_02545).
* 5-Methyltetrahydrofolate <=> Tetrahydrofolate. 5-Methyltetrahydrofolate + L-Homocysteine <=> Tetrahydrofolate + L-Methionine (R00946, EC 2.1.1.13). Catalysed by 5-methyltetrahydrofolate--homocysteine methyltransferase: bmt (FDP22_12925), FDP22_14445.
* 5,10-Methylenetetrahydrofolate <=> Tetrahydrofolate. 5,10-Methylenetetrahydrofolate + dUMP + NADPH + H+ <=> Tetrahydrofolate + dTMP + NADP+ (R06613, EC 2.1.1.148). Catalysed by thymidylate synthase (FAD): FDP22_06005.
* 5,10-Methylenetetrahydrofolate => 5-Methyltetrahydrofolate. 5-Methyltetrahydrofolate + NAD+ <=> 5,10-Methylenetetrahydrofolate + NADH + H+ (R07168, EC 1.5.1.54). Catalysed by methylenetetrahydrofolate reductase (NADH): FDP22_14450, metF (FDP22_14460).
* Folinic acid => 5,10-Methenyltetrahydrofolate. ATP + Folinic acid + H+ <=> ADP + Orthophosphate + 5,10-Methenyltetrahydrofolate (R02301, EC 6.3.3.2). Catalysed by 5-formyltetrahydrofolate cyclo-ligase: FDP22_09085.
* 5,10-Methenyltetrahydrofolate => Tetrahydrofolate. 5'-Phosphoribosylglycinamide + 5,10-Methenyltetrahydrofolate + H2O <=> 5'-Phosphoribosyl-N-formylglycinamide + Tetrahydrofolate (R04326, EC 2.1.2.2). Catalysed by phosphoribosylglycinamide formyltransferase 1: FDP22_12415.
* 10-Formyltetrahydrofolate => Tetrahydrofolate. 10-Formyltetrahydrofolate + H2O <=> Formate + Tetrahydrofolate (R00944, EC 3.5.1.10). Catalysed by formyltetrahydrofolate deformylase: purU (FDP22_01325).
* 10-Formyltetrahydrofolate <=> Tetrahydrofolate. 10-Formyltetrahydrofolate + 5'-Phosphoribosylglycinamide <=> Tetrahydrofolate + 5'-Phosphoribosyl-N-formylglycinamide (R04325, EC 2.1.2.2). Catalysed by phosphoribosylglycinamide formyltransferase 1: FDP22_12415.
* 10-Formyltetrahydrofolate <=> Tetrahydrofolate. 10-Formyltetrahydrofolate + 1-(5'-Phosphoribosyl)-5-amino-4-imidazolecarboxamide <=> Tetrahydrofolate + 1-(5'-Phosphoribosyl)-5-formamido-4-imidazolecarboxamide (R04560, EC 2.1.2.3). Catalysed by phosphoribosylaminoimidazolecarboxamide formyltransferase / IMP cyclohydrolase: purH (FDP22_08355).

[Other genes on the map]
* lpdA (FDP22_03590): dihydrolipoyl dehydrogenase [K00382; EC 1.8.1.4]
* lpdA (FDP22_13030): dihydrolipoyl dehydrogenase [K00382; EC 1.8.1.4]
* FDP22_04380: hypothetical protein [K02437]

[Modules complete in this genome]
* C1-unit interconversion, prokaryotes (M00140)
